L-proline biosynthesis in Thermonema lapsum

Class: Amino-acid biosynthesis. Proteins placed by automatic annotation (unreviewed entries).

Other members. Genes: FHS56_002308 (A0A846MTJ5)
